# Glycerophospholipid metabolism - Thermosipho africanus
KEGG pathway taf00564
Organism: Thermosipho africanus (Prokaryotes > Bacteria > Thermotogota > Thermosipho)
Derived from the reference map by orthology, which does not show that the pathway is active here.
Class: Metabolism > Lipid metabolism

Reactions
Phosphatidate => CDP-diacylglycerol. CTP + Phosphatidate <=> Diphosphate + CDP-diacylglycerol (R01799, EC 2.7.7.41). Catalysed by phosphatidate cytidylyltransferase: cdsA (THA_1621).
1,2-Diacyl-sn-glycerol => Phosphatidate. ATP + 1,2-Diacyl-sn-glycerol <=> ADP + Phosphatidate (R02240, EC 2.7.1.107). Catalysed by diacylglycerol kinase (ATP): THA_95.
sn-Glycero-3-phosphocholine => sn-Glycerol 3-phosphate + Choline. sn-Glycero-3-phosphocholine + H2O <=> Choline + sn-Glycerol 3-phosphate (R01030, EC 3.1.4.46). Catalysed by glycerophosphoryl diester phosphodiesterase: THA_1493.
sn-Glycerol 3-phosphate <=> Glycerone phosphate. sn-Glycerol 3-phosphate + NAD+ <=> Glycerone phosphate + NADH + H+ (R00842, EC 1.1.1.94). Catalysed by glycerol-3-phosphate dehydrogenase (NAD(P)+): THA_78.
1-Acyl-sn-glycerol 3-phosphate => Phosphatidate. Phosphatidate + CoA <=> 1-Acyl-sn-glycerol 3-phosphate + Acyl-CoA (R02241, EC 2.3.1.51). Catalysed by 1-acyl-sn-glycerol-3-phosphate acyltransferase: THA_364.
sn-Glycerol 3-phosphate <=> Glycerone phosphate. sn-Glycerol 3-phosphate + NADP+ <=> Glycerone phosphate + NADPH + H+ (R00844, EC 1.1.1.94). Catalysed by glycerol-3-phosphate dehydrogenase (NAD(P)+): THA_78.
sn-Glycerol 3-phosphate <=> Glycerone phosphate. sn-Glycerol 3-phosphate + FAD <=> Glycerone phosphate + FADH2 (R00848, EC 1.1.5.3). Catalysed by glycerol-3-phosphate dehydrogenase: THA_659.
sn-Glycerol 3-phosphate => 1-Acyl-sn-glycerol 3-phosphate. Acyl phosphate + sn-Glycerol 3-phosphate <=> 1-Acyl-sn-glycerol 3-phosphate + Orthophosphate (R12241, EC 2.3.1.275). Catalysed by acyl phosphate:glycerol-3-phosphate acyltransferase: THA_703, THA_935.
sn-Glycero-3-phosphoethanolamine => Ethanolamine + sn-Glycerol 3-phosphate. sn-Glycero-3-phosphoethanolamine + H2O <=> Ethanolamine + sn-Glycerol 3-phosphate (R01470, EC 3.1.4.46). Catalysed by glycerophosphoryl diester phosphodiesterase: THA_1493.
CDP-diacylglycerol => Phosphatidylglycerophosphate. CDP-diacylglycerol + sn-Glycerol 3-phosphate <=> CMP + Phosphatidylglycerophosphate (R01801, EC 2.7.8.5). Catalysed by CDP-diacylglycerol---glycerol-3-phosphate 3-phosphatidyltransferase: pgsA (THA_1460).
Phosphatidylglycerophosphate => Phosphatidylglycerol. Phosphatidylglycerophosphate + H2O <=> Phosphatidylglycerol + Orthophosphate (R02029, EC 3.1.3.27). Catalysed by phosphatidylglycerophosphatase: THA_1705.

Other genes on the map
THA_482: lysophospholipase [K01048; EC 3.1.1.5]
